Vitamin B6 metabolism - Brevundimonas vesicularis
KEGG pathway bvc00750
Organism: Brevundimonas vesicularis (Prokaryotes > Bacteria > Alphaproteobacteria > Brevundimonas)
Genes are placed on KEGG's reference pathway by orthology. The organism may not use every step.
Class: Metabolism > Metabolism of cofactors and vitamins

Pyridoxal phosphate biosynthesis, erythrose-4P => pyridoxal-P (module M00124, partly present)
(1) D-Erythrose 4-phosphate <=> 4-Phospho-D-erythronate. Reaction R01825. No gene is listed for this step.
(2) 4-Phospho-D-erythronate <=> 2-Oxo-3-hydroxy-4-phosphobutanoate. Reaction R04210. No gene is listed for this step.
(3) 2-Oxo-3-hydroxy-4-phosphobutanoate <=> O-Phospho-4-hydroxy-L-threonine. O-Phospho-4-hydroxy-L-threonine + 2-Oxoglutarate <=> 2-Oxo-3-hydroxy-4-phosphobutanoate + L-Glutamate (R05085, EC 2.6.1.52). Catalysed by phosphoserine aminotransferase: CEP68_12175.
(4) O-Phospho-4-hydroxy-L-threonine => 2-Amino-3-oxo-4-phosphonooxybutyrate. O-Phospho-4-hydroxy-L-threonine + NAD+ <=> 2-Amino-3-oxo-4-phosphonooxybutyrate + NADH + H+ (R05681, EC 1.1.1.262). Catalysed by 4-hydroxythreonine-4-phosphate dehydrogenase: CEP68_15245.
(5) 2-Amino-3-oxo-4-phosphonooxybutyrate => 3-Amino-2-oxopropyl phosphate. 2-Amino-3-oxo-4-phosphonooxybutyrate <=> 3-Amino-2-oxopropyl phosphate + CO2 (R07406, EC 1.1.1.262). Catalysed by 4-hydroxythreonine-4-phosphate dehydrogenase: CEP68_15245.
(6) 3-Amino-2-oxopropyl phosphate => Pyridoxine phosphate. 3-Amino-2-oxopropyl phosphate + 1-Deoxy-D-xylulose 5-phosphate <=> Pyridoxine phosphate + Orthophosphate + 2 H2O (R05838, EC 2.6.99.2). Catalysed by pyridoxine 5-phosphate synthase: CEP68_16595.
(7) Pyridoxine phosphate => Pyridoxal phosphate. Pyridoxine phosphate + Oxygen <=> Hydrogen peroxide + Pyridoxal phosphate (R00278, EC 1.4.3.5). Catalysed by pyridoxamine 5'-phosphate oxidase: pdxH (CEP68_13840).

Further reactions
* O-Phospho-4-hydroxy-L-threonine => 4-Hydroxy-L-threonine. O-Phospho-4-hydroxy-L-threonine + H2O <=> 4-Hydroxy-L-threonine + Orthophosphate (R05086, EC 4.2.3.1). Catalysed by threonine synthase: CEP68_11440.
* Pyridoxine <=> Pyridoxal. Pyridoxine + Oxygen <=> Pyridoxal + Hydrogen peroxide (R01711, EC 1.4.3.5). Catalysed by pyridoxamine 5'-phosphate oxidase: pdxH.
* Pyridoxamine phosphate => Pyridoxal phosphate. Pyridoxamine phosphate + H2O + Oxygen <=> Pyridoxal phosphate + Ammonia + Hydrogen peroxide (R00277, EC 1.4.3.5). Catalysed by pyridoxamine 5'-phosphate oxidase: pdxH.
* Pyridoxamine <=> Pyridoxal. Pyridoxamine + H2O + Oxygen <=> Pyridoxal + Ammonia + Hydrogen peroxide (R01710, EC 1.4.3.5). Catalysed by pyridoxamine 5'-phosphate oxidase: pdxH.
